L-serine biosynthesis in Asticcacaulis benevestitus DSM 16100 = ATCC BAA-896

Class: Amino-acid biosynthesis. Proteins placed by automatic annotation (unreviewed entries).

Sub-pathway: L-serine from 3-phospho-D-glycerate
Step 1 of 3: phosphoglycerate dehydrogenase (EC 1.1.1.95); 2-oxoglutarate reductase (EC 1.1.1.399). Genes: ABENE_14630 (V4PUH9)
  (2R)-3-phosphoglycerate + NAD(+) = 3-phosphooxypyruvate + NADH + H(+) [RHEA:12641]
  (R)-2-hydroxyglutarate + NAD(+) = 2-oxoglutarate + NADH + H(+) [RHEA:49612]
Step 2 of 3: phosphoserine transaminase (EC 2.6.1.52). Genes: ABENE_22325 (V4NFR5)
  O-phospho-L-serine + 2-oxoglutarate = 3-phosphooxypyruvate + L-glutamate [RHEA:14329]
Step 2 of 3: phosphoserine transaminase (EC 2.6.1.52). Genes: ABENE_18705 (V4R270)
  O-phospho-L-serine + 2-oxoglutarate = 3-phosphooxypyruvate + L-glutamate [RHEA:14329]
  4-(phosphooxy)-L-threonine + 2-oxoglutarate = (R)-3-hydroxy-2-oxo-4-phosphooxybutanoate + L-glutamate [RHEA:16573]
